Pathway: Glycine, serine and threonine metabolism - Clostridium gelidum
KEGG pathway cgel00260
Organism: Clostridium gelidum (Prokaryotes > Bacteria > Clostridia > Clostridium)
Derived from the reference map by orthology, which does not show that the pathway is active here.
Class: Metabolism > Amino acid metabolism

Serine is derived from 3-phospho-D-glycerate, an intermediate of glycolysis, and glycine is derived from serine. Threonine is an essential amino acid, which animals cannot synthesize. In bacteria and plants, threonine is derived from aspartate.

## Threonine biosynthesis, aspartate => homoserine => threonine (module M00018, complete in this genome)
1) L-Aspartate => 4-Phospho-L-aspartate. ATP + L-Aspartate <=> ADP + 4-Phospho-L-aspartate (R00480, EC 2.7.2.4). Catalysed by aspartate kinase: psyc5s11_13180, psyc5s11_40870.
2) 4-Phospho-L-aspartate => L-Aspartate 4-semialdehyde. L-Aspartate 4-semialdehyde + Orthophosphate + NADP+ <=> 4-Phospho-L-aspartate + NADPH + H+ (R02291, EC 1.2.1.11). Catalysed by aspartate-semialdehyde dehydrogenase: asd (psyc5s11_21080).
3) L-Aspartate 4-semialdehyde <=> L-Homoserine. L-Homoserine + NAD+ <=> L-Aspartate 4-semialdehyde + NADH + H+ (R01773, EC 1.1.1.3). Catalysed by homoserine dehydrogenase: psyc5s11_31260. Alternatively: L-Homoserine + NADP+ <=> L-Aspartate 4-semialdehyde + NADPH + H+ (R01775, EC 1.1.1.3). Catalysed by homoserine dehydrogenase: psyc5s11_31260.
4) L-Homoserine => O-Phospho-L-homoserine. ATP + L-Homoserine <=> ADP + O-Phospho-L-homoserine (R01771, EC 2.7.1.39). Catalysed by homoserine kinase: thrB (psyc5s11_37380).
5) O-Phospho-L-homoserine => L-Threonine. O-Phospho-L-homoserine + H2O <=> L-Threonine + Orthophosphate (R01466, EC 4.2.3.1). Catalysed by threonine synthase: thrC (psyc5s11_37390).

## Serine biosynthesis, glycerate-3P => serine (module M00020, complete in this genome)
1) 3-Phospho-D-glycerate <=> 3-Phosphonooxypyruvate. 3-Phospho-D-glycerate + NAD+ <=> 3-Phosphonooxypyruvate + NADH + H+ (R01513, EC 1.1.1.95). Catalysed by D-3-phosphoglycerate dehydrogenase / 2-oxoglutarate reductase: serA (psyc5s11_52770).
2) 3-Phosphonooxypyruvate <=> O-Phospho-L-serine. O-Phospho-L-serine + 2-Oxoglutarate <=> 3-Phosphonooxypyruvate + L-Glutamate (R04173, EC 2.6.1.52). Catalysed by phosphoserine aminotransferase: psyc5s11_11970, psyc5s11_54380.
3) O-Phospho-L-serine => L-Serine. O-Phospho-L-serine + H2O <=> L-Serine + Orthophosphate (R00582, EC 3.1.3.3). Catalysed by phosphoserine phosphatase: psyc5s11_28930.

## Further reactions
- Glycine <=> L-Serine. 5,10-Methylenetetrahydrofolate + Glycine + H2O <=> Tetrahydrofolate + L-Serine (R00945, EC 2.1.2.1). Catalysed by glycine hydroxymethyltransferase: glyA (psyc5s11_23660).
- L-Serine => Pyruvate. L-Serine <=> Pyruvate + Ammonia (R00220, EC 4.3.1.17, 4.3.1.19). Catalysed by L-serine dehydratase: psyc5s11_10640, psyc5s11_10650; threonine dehydratase: psyc5s11_31070.
- L-Threonine <=> Glycine. L-Threonine <=> Glycine + Acetaldehyde (R00751, EC 4.1.2.48). Catalysed by threonine aldolase: psyc5s11_13610, psyc5s11_41640.
- Glycine <=> L-Allothreonine. L-Allothreonine <=> Glycine + Acetaldehyde (R06171, EC 4.1.2.48). Catalysed by threonine aldolase: psyc5s11_13610, psyc5s11_41640.
- L-Threonine => 2-Oxobutanoate. L-Threonine <=> 2-Oxobutanoate + Ammonia (R00996, EC 4.3.1.19). Catalysed by threonine dehydratase: psyc5s11_31070.
- L-Serine <=> D-Serine (R00589, EC 5.1.1.10). Catalysed by amino-acid racemase: psyc5s11_15900.
- L-Serine => Phosphatidylserine. CDP-diacylglycerol + L-Serine <=> CMP + Phosphatidylserine (R01800, EC 2.7.8.8). Catalysed by CDP-diacylglycerol---serine O-phosphatidyltransferase: pssA (psyc5s11_08760).
- L-Serine => L-Tryptophan. L-Serine + Indoleglycerol phosphate <=> L-Tryptophan + D-Glyceraldehyde 3-phosphate + H2O (R02722, EC 4.2.1.20). Catalysed by tryptophan synthase alpha chain: trpA (psyc5s11_26020); tryptophan synthase beta chain: trpB_1 (psyc5s11_26010), trpB_2 (psyc5s11_26030).
- D-Glycerate => 2-Phospho-D-glycerate. D-Glycerate + ATP <=> 2-Phospho-D-glycerate + ADP (R08572, EC 2.7.1.165). Catalysed by glycerate 2-kinase: psyc5s11_10020.
- 2-Phospho-D-glycerate <=> 3-Phospho-D-glycerate (R01518, EC 5.4.2.11, 5.4.2.12). Catalysed by 2,3-bisphosphoglycerate-dependent phosphoglycerate mutase: gpmA (psyc5s11_22550); 2,3-bisphosphoglycerate-independent phosphoglycerate mutase: gpmI (psyc5s11_09110).

## Modules complete in this genome
- Serine biosynthesis, glycerate-3P => serine (M00020)
- Threonine biosynthesis, aspartate => homoserine => threonine (M00018)
